MapMan bin: Protein homeostasis > ubiquitin-proteasome system > 26S proteasome > 20S core particle > alpha-type components > component alpha type-1
Species: Olea europaea
Database: MapMan bin assignment (PLAZA 5.0)
Identifier: 19.2.5.1.1.1
Parent bin: Protein homeostasis > ubiquitin-proteasome system > 26S proteasome > 20S core particle > alpha-type components

Genes assigned to this bin (2):
- Oeu000283.1
- Oeu007419.1
